# Protein homeostasis > autophagy > nucleation complexes > phosphatidylinositol 3-kinase component VPS34/PI3K

Organism: Oryza sativa ssp. japonica
Source: MapMan bin assignment (PLAZA 5.0)

Genes assigned to this bin (2):
- LOC4337982 (phosphatidylinositol 3-kinase, root isoform)
- LOC4345232 (phosphatidylinositol 3-kinase, root isoform)

Identifier: 19.3.2.1
Parent bin: Protein homeostasis > autophagy > nucleation complexes
